Organism: Aspergillus fumigatus Af293. Proteins placed by automatic annotation (unreviewed entries).

Sub-pathway: acetoacetate and fumarate from L-phenylalanine
Step 6 of 6: fumarylacetoacetase (EC 3.7.1.2). Genes: AFUA_7G05160 (Q4WGI6)
  4-fumarylacetoacetate + H2O = acetoacetate + fumarate + H(+) [RHEA:10244]

Not placed at a step:
Other members. Genes: AFUA_6G10810 (Q4WM83)

Pathway: L-phenylalanine degradation (amino-acid degradation) in Aspergillus fumigatus Af293.
